A KEGG organism pathway
Organism: Yarrowia lipolytica (Eukaryotes > Fungi > Ascomycetes > Dipodascomycetes)
Projected from a reference pathway through KEGG orthologs, so not all of it need apply to this organism.

## Reactions
- L-Methionine => S-Adenosyl-L-methionine. Orthophosphate + Diphosphate + S-Adenosyl-L-methionine <=> ATP + L-Methionine + H2O (R00177, EC 2.5.1.6). Catalysed by S-adenosylmethionine synthetase: YALI0B14509g.
- cis-beta-D-Glucosyl-2-hydroxycinnamate => cis-2-Hydroxycinnamate. cis-beta-D-Glucosyl-2-hydroxycinnamate + H2O <=> cis-2-Hydroxycinnamate + D-Glucose (R04998, EC 3.2.1.21). Catalysed by beta-glucosidase: YALI0F01672g, YALI0B14289g.
- 3-Dehydroshikimate => 3,5-Dehydroshikimate. 3-Dehydroshikimate + NADP+ <=> 3,5-Dehydroshikimate + NADPH + H+ (R12885, EC 1.1.1.25). Catalysed by pentafunctional AROM polypeptide: YALI0F12639g.

Name of this pathway: Biosynthesis of various plant secondary metabolites - Yarrowia lipolytica
KEGG pathway yli00999
Class: Metabolism > Biosynthesis of other secondary metabolites
